Organism: Zea mays CML52
Source: MaizeGDB_E2P2_CML52 E2P2 pathway table (computationally predicted pathway/genome database)

Steps:
1. L-isoleucine + 2-oxoglutarate => L-glutamate + (3S)-3-methyl-2-oxopentanoate (EC 2.6.1.42)
   enzyme: branched-chain-amino-acid transaminase, encoded by Zm00019ab010140, Zm00019ab017520, Zm00019ab022650, Zm00019ab071960, Zm00019ab390620
2. (3S)-3-methyl-2-oxopentanoate + NAD+ + coenzyme A <=> 2-methylbutanoyl-CoA + NADH + CO2 (EC 1.2.1.25)
   no enzyme is linked to this step in the database
3. 2-methylbutanoyl-CoA + an oxidized electron-transfer flavoprotein + H+ => (E)-2-methylcrotonoyl-CoA + a reduced electron-transfer flavoprotein (EC 1.3.8.5)
   no enzyme is linked to this step in the database
4. (E)-2-methylcrotonoyl-CoA + H2O => (2S,3S)-3-hydroxy-2-methylbutanoyl-CoA (EC 4.2.1.17)
   enzyme: enoyl-CoA hydratase, encoded by Zm00019ab022800, Zm00019ab112620, Zm00019ab112690, Zm00019ab112700, Zm00019ab112710, Zm00019ab193540, Zm00019ab227250, Zm00019ab227260, Zm00019ab235390, Zm00019ab235400, Zm00019ab273940, Zm00019ab306600, Zm00019ab328490
5. NAD+ + (2S,3S)-3-hydroxy-2-methylbutanoyl-CoA => H+ + NADH + 2-methylacetoacetyl-CoA (EC 1.1.1.178)
   no enzyme is linked to this step in the database
6. 2-methylacetoacetyl-CoA + coenzyme A <=> propanoyl-CoA + acetyl-CoA (EC 2.3.1.16)
   enzyme: acetyl-CoA C-acyltransferase, encoded by Zm00019ab212160, Zm00019ab218030, Zm00019ab248520

Genes (21): Zm00019ab010140, Zm00019ab017520, Zm00019ab022650, Zm00019ab071960, Zm00019ab390620, Zm00019ab022800, Zm00019ab112620, Zm00019ab112690, Zm00019ab112700, Zm00019ab112710, Zm00019ab193540, Zm00019ab227250, Zm00019ab227260, Zm00019ab235390, Zm00019ab235400, Zm00019ab273940, Zm00019ab306600, Zm00019ab328490, Zm00019ab212160, Zm00019ab218030, Zm00019ab248520

Pathway name: L-isoleucine degradation I

Identifier: ILEUDEG-PWY
Pathway class: L-isoleucine Degradation
Linked pathways: propanoyl-CoA -> propanoyl CoA degradation I
Evidence in the reference record: computational

Summary (from the reference record of this pathway):
In plants the branched-chain amino acids, leucine, isoleucine and valine, can be broken down. The end products of the catabolic pathways, acetyl-CoA, propionyl-CoA and acetoacetate, enter the TCA cycle to generate energy. The branched-chain amino acids promote their own degradations, but only during seed germination, senescence, or under sugar starvation. It suggests the degradation pathways provide alternative carbon sources for the plant during severe conditions. In addition, the branched-chain amino acids and their derived alpha-keto acids are cytotoxic. Thus the degradation pathways may be an important detoxification mechanism to prevent their build-up. Degradation of the three branched-chain amino acids shares the same enzymes for the initial steps. All the Arabidopsis enzymes for leucine degradation have been detected in mitochondria [PMID 14764908], suggesting a mitochondrial location of the pathway. A few later step enzymes for isoleucine and valine degradation were not detected in this organelle. Rather, they were found in peroxisomes. It is possible that the degradation of isoleucine and valine spans mitochondria and peroxisomes in Arabidopsis [PMID 14764908]. In some other plants including mung bean and sunflower, isolated peroxisomes can convert labeled branched-chain amino acids to propionyl- and acetyl-CoAs. It indicates peroxisomes could be the sole location of branched-chain amino acid degradation pathways in certain species [PMID 16666252, 16667190].
